# Solute transport > carrier-mediated transport > CDF superfamily > CDF family

Organism: Quercus lobata
Source: MapMan bin assignment (PLAZA 5.0)

Solute transport > carrier-mediated transport > CDF superfamily > CDF family > iron/zinc cation transporter (Fe/Zn-CDF) (1):
QL12p030562

Solute transport > carrier-mediated transport > CDF superfamily > CDF family > manganese cation transporter (Mn-CDF) (29):
QL01p010264 LOC115983899 LOC115983277 QL04p092390 QL04p091268 LOC115985830 QL04p092479 QL04p092771 LOC115983508 QL04p092501 LOC115987339 QL04p092310 LOC115983780 QL04p092404 QL08p057959 QL04p092572 LOC115959499 QL04p091333 QL04p092744 LOC115983618 QL04p092293 QL04p091251 QL04p091168 QL01p010249 QL08p062503
QL04p092347 LOC115986760 QL04p091406 LOC115987634

Solute transport > carrier-mediated transport > CDF superfamily > CDF family > zinc cation transporter (Zn-CDF) (7):
LOC115959087, LOC115975152, LOC115976741, MTPB1, QL07p023915, QL93p0118_0012, ZAT

Solute transport > carrier-mediated transport > CDF superfamily > CDF family > metal cation transporter (1):
LOC115991824

Identifier: 24.2.9.2
Parent bin: Solute transport > carrier-mediated transport > CDF superfamily
Child terms with annotated genes: Solute transport > carrier-mediated transport > CDF superfamily > CDF family > iron/zinc cation transporter (Fe/Zn-CDF) (1); Solute transport > carrier-mediated transport > CDF superfamily > CDF family > manganese cation transporter (Mn-CDF) (29); Solute transport > carrier-mediated transport > CDF superfamily > CDF family > zinc cation transporter (Zn-CDF) (7); Solute transport > carrier-mediated transport > CDF superfamily > CDF family > metal cation transporter (1)
